Tetrahydrofolate biosynthesis in Podargus strigoides

Class: Cofactor biosynthesis. Proteins placed by automatic annotation (unreviewed entries).

Sub-pathway: 5,6,7,8-tetrahydrofolate from 7,8-dihydrofolate
Step 1 of 1: dihydrofolate reductase (EC 1.5.1.3). Genes: Dhfr (PODSTR_R12484, A0A7L4H7Y6)
  (6S)-5,6,7,8-tetrahydrofolate + NADP(+) = 7,8-dihydrofolate + NADPH + H(+) [RHEA:15009]
